# Ribosome - Vibrio diabolicus
KEGG pathway vdb03010
Organism: Vibrio diabolicus (Prokaryotes > Bacteria > other Gammaproteobacteria > Vibrio)
Genes are placed on KEGG's reference pathway by orthology. The organism may not use every step.
Class: Genetic Information Processing > Translation

Genes
AL552_02595: 16S ribosomal RNA [K01977]
AL552_11125: 16S ribosomal RNA [K01977]
AL552_21945: 16S ribosomal RNA [K01977]
AL552_22435: 16S ribosomal RNA [K01977]
AL552_22450: 16S ribosomal RNA [K01977]
AL552_23330: 16S ribosomal RNA [K01977]
AL552_23350: 16S ribosomal RNA [K01977]
AL552_23580: 16S ribosomal RNA [K01977]
AL552_23600: 16S ribosomal RNA [K01977]
AL552_24030: 16S ribosomal RNA [K01977]
AL552_24250: 16S ribosomal RNA [K01977]
AL552_24770: 16S ribosomal RNA [K01977]
AL552_02575: 23S ribosomal RNA [K01980]
AL552_11140: 23S ribosomal RNA [K01980]
AL552_21930: 23S ribosomal RNA [K01980]
AL552_22420: 23S ribosomal RNA [K01980]
AL552_22445: 23S ribosomal RNA [K01980]
AL552_23315: 23S ribosomal RNA [K01980]
AL552_23340: 23S ribosomal RNA [K01980]
AL552_23555: 23S ribosomal RNA [K01980]
AL552_23590: 23S ribosomal RNA [K01980]
AL552_24015: 23S ribosomal RNA [K01980]
AL552_24225: 23S ribosomal RNA [K01980]
AL552_24795: 23S ribosomal RNA [K01980]
rrf (AL552_02570): 5S ribosomal RNA [K01985]
rrf (AL552_11145): 5S ribosomal RNA [K01985]
rrf (AL552_21925): 5S ribosomal RNA [K01985]
rrf (AL552_22405): 5S ribosomal RNA [K01985]
rrf (AL552_22415): 5S ribosomal RNA [K01985]
rrf (AL552_22440): 5S ribosomal RNA [K01985]
rrf (AL552_23310): 5S ribosomal RNA [K01985]
rrf (AL552_23335): 5S ribosomal RNA [K01985]
rrf (AL552_23550): 5S ribosomal RNA [K01985]
rrf (AL552_23585): 5S ribosomal RNA [K01985]
rrf (AL552_24010): 5S ribosomal RNA [K01985]
rrf (AL552_24220): 5S ribosomal RNA [K01985]
rrf (AL552_24800): 5S ribosomal RNA [K01985]
AL552_18780: 30S ribosomal protein S1 [K02945]
rpsB (AL552_20180): 30S ribosomal protein S2 [K02967]
AL552_09735: 30S ribosomal protein S3 [K02982]
AL552_09825: 30S ribosomal protein S4 [K02986]
AL552_09790: 30S ribosomal protein S5 [K02988]
AL552_22545: 30S ribosomal protein S6 [K02990]
AL552_22710: 30S ribosomal protein S7 [K02992]
AL552_09775: 30S ribosomal protein S8 [K02994]
AL552_10490: 30S ribosomal protein S9 [K02996]
AL552_09700: 30S ribosomal protein S10 [K02946]
AL552_09820: 30S ribosomal protein S11 [K02948]
AL552_22715: 30S ribosomal protein S12 [K02950]
AL552_09815: 30S ribosomal protein S13 [K02952]
AL552_09770: 30S ribosomal protein S14 [K02954]
AL552_20910: 30S ribosomal protein S15 [K02956]
AL552_21305: 30S ribosomal protein S16 [K02959]
AL552_09750: 30S ribosomal protein S17 [K02961]
rpsR (AL552_22535): 30S ribosomal protein S18 [K02963]
AL552_09725: 30S ribosomal protein S19 [K02965]
AL552_10965: 30S ribosomal protein S20 [K02968]
AL552_10325: 30S ribosomal protein S21 [K02970]
AL552_23470: 50S ribosomal protein L1 [K02863]
AL552_09720: 50S ribosomal protein L2 [K02886]
AL552_09705: 50S ribosomal protein L3 [K02906]
AL552_09710: 50S ribosomal protein L4 [K02926]
AL552_09765: 50S ribosomal protein L5 [K02931]
AL552_09780: 50S ribosomal protein L6 [K02933]
AL552_22530: 50S ribosomal protein L9 [K02939]
AL552_23465: 50S ribosomal protein L10 [K02864]
rplK (AL552_23475): 50S ribosomal protein L11 [K02867]
AL552_23460: 50S ribosomal protein L7/L12 [K02935]
AL552_10485: 50S ribosomal protein L13 [K02871]
AL552_09755: 50S ribosomal protein L14 [K02874]
AL552_09800: 50S ribosomal protein L15 [K02876]
AL552_09740: 50S ribosomal protein L16 [K02878]
rplQ (AL552_09835): 50S ribosomal protein L17 [K02879]
AL552_09785: 50S ribosomal protein L18 [K02881]
AL552_21290: 50S ribosomal protein L19 [K02884]
AL552_14655: 50S ribosomal protein L20 [K02887]
rplU (AL552_10055): 50S ribosomal protein L21 [K02888]
AL552_09730: 50S ribosomal protein L22 [K02890]
AL552_09715: 50S ribosomal protein L23 [K02892]
AL552_09760: 50S ribosomal protein L24 [K02895]
AL552_14280: 50S ribosomal protein L25 [K02897]
AL552_10060: 50S ribosomal protein L27 [K02899]
AL552_09285: 50S ribosomal protein L28 [K02902]
AL552_09745: 50S ribosomal protein L29 [K02904]
AL552_09795: 50S ribosomal protein L30 [K02907]
AL552_09695: 50S ribosomal protein L31 [K02909]
AL552_20275: type B 50S ribosomal protein L31 [K02909]
AL552_18915: 50S ribosomal protein L32 [K02911]
rpmG (AL552_09290): 50S ribosomal protein L33 [K02913]
rpmH (AL552_24385): 50S ribosomal protein L34 [K02914]
AL552_14650: 50S ribosomal protein L35 [K02916]
AL552_09810: 50S ribosomal protein L36 [K02919]
AL552_20270: 50S ribosomal protein L36 [K02919]
